Organism: Desulfomicrobium apsheronum. Proteins placed by automatic annotation (unreviewed entries).

Other members. Genes: SAMN04488082_11758 (A0A1I3XTE0)

Pathway: purine nucleoside salvage (purine metabolism) in Desulfomicrobium apsheronum.
